MapMan bin: RNA biosynthesis > organelle machinery > RNA polymerase activities > plastid-encoded RNA polymerase (PEP) complex > essential co-factor components > component PAP2/TAC2
Species: Oryza alta
Database: MapMan bin assignment (PLAZA 5.0)
Identifier: 15.6.1.2.2.2
Parent bin: RNA biosynthesis > organelle machinery > RNA polymerase activities > plastid-encoded RNA polymerase (PEP) complex > essential co-factor components

Genes assigned to this bin (2):
- GWHGAZTO077275
- GWHGAZTO027394
